One subsystem of KBase model GCF_000015265.1, a genome-scale metabolic model of Nocardioides sp. JS614: 10 reactions and 32 genes.
The model file names no subsystems; reactions are grouped by the subsystem or pathway that their identifiers have in BiGG, VMH, KEGG or MetaCyc, so a group may be only a fragment of its pathway.

- 2 H+ [cytosol] + H2 [cytosol] + Ubiquinone-8 [cytosol] => 2 H+ [extracellular space] + Ubiquinol-8 [cytosol]. hydrogenase (ubiquinone-8: 2 protons) (EC 1.18.99.1), encoded by NOCA_RS24085 and NOCA_RS06210 and NOCA_RS24095 and NOCA_RS24090 and NOCA_RS24070 and NOCA_RS22560 and NOCA_RS24100.
- FADH2 + Ubiquinone-8 => FAD + H+ + Ubiquinol-8 in the cytosol. succinate dehyrdogenase, encoded by NOCA_RS19450 and NOCA_RS19470 and NOCA_RS19475 and NOCA_RS19445 and NOCA_RS01540.
- NADH + H+ + 2-Demethylmenaquinone 8 => NAD + 2-Demethylmenaquinol 8 in the cytosol. quinone reductase (EC 1.6.5.2, 1.6.5.3), encoded by NOCA_RS23170 and NOCA_RS16875.
- NADH [cytosol] + NADP [cytosol] + 2 H+ [extracellular space] <=> NAD [cytosol] + NADPH [cytosol] + 2 H+ [cytosol]. NAD(P) transhydrogenase (EC 1.6.1.1), encoded by NOCA_RS05575 and NOCA_RS02715 and NOCA_RS02720.
- L-Lactate + Ubiquinone-8 => Pyruvate + Ubiquinol-8 in the cytosol. lactate oxidation (EC 1.1.2.3), encoded by NOCA_RS02815 and NOCA_RS11445.
- 2 H+ [cytosol] + Nitrate [cytosol] + Ubiquinol-8 [cytosol] => H2O [cytosol] + 2 H+ [extracellular space] + Nitrite [cytosol] + Ubiquinone-8 [cytosol]. Nitrate reductase (Ubiquinol-8) (EC 1.7.99.4), encoded by (NOCA_RS03175 and NOCA_RS22575) or (NOCA_RS08235 and NOCA_RS08225 and NOCA_RS08220 and NOCA_RS08230).
- 2 H+ [cytosol] + Nitrate [cytosol] + Menaquinol 8 [cytosol] <=> H2O [cytosol] + 2 H+ [extracellular space] + Nitrite [cytosol] + Menaquinone 8 [cytosol]. Nitrate reductase (Menaquinol-8), encoded by (NOCA_RS03180 and NOCA_RS03185) or (NOCA_RS03175 and NOCA_RS22575) or (NOCA_RS08235 and NOCA_RS08230 and NOCA_RS08220 and NOCA_RS08225).
- NADH + H+ + Menaquinone 8 => NAD + Menaquinol 8 in the cytosol. NADH dehydrogenase (menaquinone-8 & 0 protons) (EC 1.6.5.3), encoded by NOCA_RS23170 and NOCA_RS16875.
- 0.5 O2 [cytosol] + 2 H+ [cytosol] + Menaquinol 8 [cytosol] => H2O [cytosol] + 2 H+ [extracellular space] + Menaquinone 8 [cytosol]. cytochrome oxidase bd (menaquinol-8: 2 protons), encoded by (NOCA_RS16390 and NOCA_RS17375) or NOCA_RS06210 or NOCA_RS17370 or NOCA_RS06215 or NOCA_RS19465.
- L-Lactate + Menaquinone 8 => Pyruvate + Menaquinol 8 in the cytosol. L-Lactate dehydrogenase (menaquinone) (EC 1.1.2.3), encoded by NOCA_RS02815 and NOCA_RS11445.

Subsystem: Oxidative Phosphorylation